3-deoxy-D-manno-octulosonate biosynthesis in Yoonia litorea

Class: Carbohydrate biosynthesis. Proteins placed by automatic annotation (unreviewed entries).

Sub-pathway: 3-deoxy-D-manno-octulosonate from D-ribulose 5-phosphate
Step 2 of 3: 3-deoxy-8-phosphooctulonate synthase (EC 2.5.1.55). Genes: kdsA (SAMN05444714_2881, A0A1I6N0Y0)
  D-arabinose 5-phosphate + phosphoenolpyruvate + H2O = 3-deoxy-alpha-D-manno-2-octulosonate-8-phosphate + phosphate [RHEA:14053]
